Ribosome biogenesis in eukaryotes - Fusarium poae
KEGG pathway fpoa03008
Organism: Fusarium poae (Eukaryotes > Fungi > Ascomycetes > Sordariomycetes)
The steps and any description are KEGG's general ones. This genome's genes are matched to them by orthology.
Class: Genetic Information Processing > Translation

## Genes
* CKB2 (FPOAC1_001385): casein kinase 2 regulatory subunit [K03115]
* CKB1 (FPOAC1_004726): casein kinase 2 regulatory subunit [K03115]
* FPOAC1_000706: hypothetical protein [K03097; EC 2.7.11.1]
* FPOAC1_005647: hypothetical protein [K03097; EC 2.7.11.1]
* FPOAC1_009335: hypothetical protein [K14544]
* FPOAC1_003360: hypothetical protein [K14545]
* FPOAC1_006896: hypothetical protein [K14546]
* FPOAC1_000273: hypothetical protein [K14548]
* FPOAC1_003144: hypothetical protein [K14549]
* FPOAC1_011038: hypothetical protein [K14550]
* FPOAC1_000950: hypothetical protein [K14552]
* FPOAC1_000506: hypothetical protein [K14553]
* FPOAC1_008617: hypothetical protein [K14554]
* FPOAC1_010529: hypothetical protein [K14555]
* FPOAC1_010817: hypothetical protein [K14556]
* FPOAC1_009041: hypothetical protein [K14557]
* FPOAC1_011168: hypothetical protein [K14558]
* FPOAC1_003118: hypothetical protein [K14559]
* IMP3 (FPOAC1_003315): Small subunit (SSU) processome component [K14560]
* FPOAC1_003006: hypothetical protein [K14561]
* NOP1 (FPOAC1_001979): Small subunit processome complex component [K14563; EC 2.1.1.-]
* NOP56 (FPOAC1_009686): snoRNP complex protein nop56 [K14564]
* NOP58 (FPOAC1_009642): Nucleolar protein 58 [K14565]
* SNU13 (FPOAC1_003081): RNA binding protein snu13 [K12845]
* CBF5 (FPOAC1_010981): centromere/microtubule-binding protein cbf5 [K11131; EC 5.4.99.-]
* FPOAC1_003406: hypothetical protein [K11129]
* FPOAC1_009369: hypothetical protein [K11128]
* NOP10 (FPOAC1_012713): snoRNP complex protein [K11130]
* FPOAC1_004890: hypothetical protein [K14567]
* FPOAC1_008492: hypothetical protein [K03685; EC 3.1.26.3]
* EMG1 (FPOAC1_011782): 18S rRNA pseudouridine methyltransferase [K14568; EC 2.1.1.260]
* FPOAC1_011844: hypothetical protein [K14569]
* KRE33 (FPOAC1_000768): killer toxin resistant protein [K14521; EC 2.3.1.-]
* FPOAC1_001187: hypothetical protein [K11108]
* FPOAC1_004765: hypothetical protein [K01164; EC 3.1.26.5]
* FPOAC1_008204: hypothetical protein [K14522; EC 3.1.26.5]
* FPOAC1_006637: hypothetical protein [K03538; EC 3.1.26.5]
* FPOAC1_008386: hypothetical protein [K03537; EC 3.1.26.5]
* FPOAC1_012241: hypothetical protein [K14526; EC 3.1.26.5]
* FPOAC1_011186: hypothetical protein [K14528; EC 3.1.26.5]
* FPOAC1_001602: hypothetical protein [K03539; EC 3.1.26.5]
* FPOAC1_002622: hypothetical protein [K14532]
* FPOAC1_002925: hypothetical protein [K14530; EC 3.1.26.5]
* FPOAC1_001253: hypothetical protein [K14570; EC 3.1.-.-]
* FPOAC1_003409: hypothetical protein [K14570; EC 3.1.-.-]
* FPOAC1_000407: hypothetical protein [K13288; EC 3.1.-.-]
* FPOAC1_010540: hypothetical protein [K12618; EC 3.1.13.-]
* RAT1 (FPOAC1_009430): 5'-3' exoribonuclease 2 [K12619; EC 3.1.13.-]
* NOG1 (FPOAC1_009147): Nucleolar GTP-binding protein 1 [K06943]
* NOG2 (FPOAC1_001492): GTPase required for pre-60S ribosomal subunit nuclear export and maturation [K14537]
* FPOAC1_001274: hypothetical protein [K14538]
* FPOAC1_009611: hypothetical protein [K14571]
* FPOAC1_011034: hypothetical protein [K14572]
* FPOAC1_002633: hypothetical protein [K14573]
* FPOAC1_012712: hypothetical protein [K11883]
* HHP1 (FPOAC1_004860): casein kinase I [K14758; EC 2.7.11.1]
* FPOAC1_001179: hypothetical protein [K07936]
* FPOAC1_009627: hypothetical protein [K14290]
* NMD3 (FPOAC1_011903): ribosome-binding protein [K07562]
* FPOAC1_000566: hypothetical protein [K14284]
* FPOAC1_008877: hypothetical protein [K14285]
* TIF6 (FPOAC1_008238): Eukaryotic translation initiation factor 6 [K03264]
* FPOAC1_010644: hypothetical protein [K14574]
* FPOAC1_002693: hypothetical protein [K14536; EC 3.6.5.-]
* FPOAC1_010970: hypothetical protein [K14539; EC 3.6.1.-]
* FPOAC1_009195: hypothetical protein [K14575]
* FPOAC1_011264: hypothetical protein [K18532; EC 2.7.4.3]
* FPOAC1_010204: hypothetical protein [K07178; EC 2.7.11.1]
* FPOAC1_011857: hypothetical protein [K07179; EC 2.7.11.1]
